# Vitamin B6 metabolism - Pseudomonas xanthosomatis
KEGG pathway pxa00750
Organism: Pseudomonas xanthosomatis (Prokaryotes > Bacteria > other Gammaproteobacteria > Pseudomonas)
Genes are placed on KEGG's reference pathway by orthology. The organism may not use every step.
Class: Metabolism > Metabolism of cofactors and vitamins

Pyridoxal phosphate biosynthesis, erythrose-4P => pyridoxal-P (module M00124, complete in this genome):
1) D-Erythrose 4-phosphate <=> 4-Phospho-D-erythronate. D-Erythrose 4-phosphate + NAD+ + H2O <=> 4-Phospho-D-erythronate + NADH + H+ (R01825, EC 1.2.1.72). Catalysed by D-erythrose 4-phosphate dehydrogenase: epd (KSS93_04285).
2) 4-Phospho-D-erythronate <=> 2-Oxo-3-hydroxy-4-phosphobutanoate. 4-Phospho-D-erythronate + NAD+ <=> 2-Oxo-3-hydroxy-4-phosphobutanoate + NADH + H+ (R04210, EC 1.1.1.290). Catalysed by erythronate-4-phosphate dehydrogenase: pdxB (KSS93_11760).
3) 2-Oxo-3-hydroxy-4-phosphobutanoate <=> O-Phospho-4-hydroxy-L-threonine. O-Phospho-4-hydroxy-L-threonine + 2-Oxoglutarate <=> 2-Oxo-3-hydroxy-4-phosphobutanoate + L-Glutamate (R05085, EC 2.6.1.52). Catalysed by phosphoserine aminotransferase: serC (KSS93_10350).
4) O-Phospho-4-hydroxy-L-threonine => 2-Amino-3-oxo-4-phosphonooxybutyrate. O-Phospho-4-hydroxy-L-threonine + NAD+ <=> 2-Amino-3-oxo-4-phosphonooxybutyrate + NADH + H+ (R05681, EC 1.1.1.262). Catalysed by 4-hydroxythreonine-4-phosphate dehydrogenase: pdxA (KSS93_05430).
5) 2-Amino-3-oxo-4-phosphonooxybutyrate => 3-Amino-2-oxopropyl phosphate. 2-Amino-3-oxo-4-phosphonooxybutyrate <=> 3-Amino-2-oxopropyl phosphate + CO2 (R07406, EC 1.1.1.262). Catalysed by 4-hydroxythreonine-4-phosphate dehydrogenase: pdxA.
6) 3-Amino-2-oxopropyl phosphate => Pyridoxine phosphate. 3-Amino-2-oxopropyl phosphate + 1-Deoxy-D-xylulose 5-phosphate <=> Pyridoxine phosphate + Orthophosphate + 2 H2O (R05838, EC 2.6.99.2). Catalysed by pyridoxine 5-phosphate synthase: pdxJ (KSS93_08870).
7) Pyridoxine phosphate => Pyridoxal phosphate. Pyridoxine phosphate + Oxygen <=> Hydrogen peroxide + Pyridoxal phosphate (R00278, EC 1.4.3.5). Catalysed by pyridoxamine 5'-phosphate oxidase: pdxH (KSS93_09285).

Further reactions:
- O-Phospho-4-hydroxy-L-threonine => 4-Hydroxy-L-threonine. O-Phospho-4-hydroxy-L-threonine + H2O <=> 4-Hydroxy-L-threonine + Orthophosphate (R05086, EC 4.2.3.1). Catalysed by threonine synthase: thrC (KSS93_23920).
- Pyridoxal => Pyridoxal phosphate. ATP + Pyridoxal <=> ADP + Pyridoxal phosphate (R00174, EC 2.7.1.35). Catalysed by pyridoxine kinase: pdxY (KSS93_02190).
- Pyridoxine <=> Pyridoxal. Pyridoxine + Oxygen <=> Pyridoxal + Hydrogen peroxide (R01711, EC 1.4.3.5). Catalysed by pyridoxamine 5'-phosphate oxidase: pdxH.
- Pyridoxine => Pyridoxine phosphate. ATP + Pyridoxine <=> ADP + Pyridoxine phosphate (R01909, EC 2.7.1.35). Catalysed by pyridoxine kinase: pdxY.
- Pyridoxamine phosphate => Pyridoxal phosphate. Pyridoxamine phosphate + H2O + Oxygen <=> Pyridoxal phosphate + Ammonia + Hydrogen peroxide (R00277, EC 1.4.3.5). Catalysed by pyridoxamine 5'-phosphate oxidase: pdxH.
- Pyridoxamine <=> Pyridoxal. Pyridoxamine + H2O + Oxygen <=> Pyridoxal + Ammonia + Hydrogen peroxide (R01710, EC 1.4.3.5). Catalysed by pyridoxamine 5'-phosphate oxidase: pdxH.
- Pyridoxamine => Pyridoxamine phosphate. ATP + Pyridoxamine <=> ADP + Pyridoxamine phosphate (R02493, EC 2.7.1.35). Catalysed by pyridoxine kinase: pdxY.

Modules complete in this genome:
- Pyridoxal phosphate biosynthesis, erythrose-4P => pyridoxal-P (M00124)
